A pathway in Rattus norvegicus.

Interactions:
- Cholesterol [late endosome/lysosome] is linked to Cholesterol + NPC2 [late endosome/lysosome] (catalysed by Npc2 [late endosome/lysosome]; transport to membrane bound NPC1)
- Cholesterol is linked to Cholesterol + NPC1 (catalysed by Npc1; Mechanism of transport to ER and plasma membrane has yet to be established [PMID: 24664998]; PMID 24664998)
- Cholesterol + LOO* => 5a,6a-Epoxycholesterol + LO* (PMID 31698146)
- Cholesterol + LOO* => 7b-Peroxycholesterol + LOOH + +3O2 (PMID 31698146)
- Cholesterol + LOO* => 7-Oxocholesterol + LOH + +1O2 (PMID 31698146)
- 5a,6a-Epoxycholesterol => Dendrogenin A (catalysed by 5alpha-specific DDA synthase; PMID 31698146)
- 5a,6a-Epoxycholesterol => Cholestane-3b,5a,6b-triol (catalysed by Ephx2; PMID 31698146)
- Cholestane-3b,5a,6b-triol => 3b,5a-DiH-cholestan-6-one (catalysed by Hsd11b2; PMID 31698146)
- Cholestane-3b,5a,6b-triol => Cholestane-3b,5a,6b,(25R)26-tetrol (catalysed by Cyp27a1; PMID 31698146)
- Cholestane-3b,5a,6b,(25R)26-tetrol => 3b,5a,6b-Trihydroxycholestan-(25R)26-oic acid (catalysed by Cyp27a1; PMID 31698146)
- 3b,5a,6b-Trihydroxycholestan-(25R)26-oic acid => 3b,5a,6b,24R-Tetrahydroxycholestan-(25R)26-oyl-CoA (catalysed by (Slc27a5, Slc27a2, Amacr, Acox2, Dbp); PMID 31698146)
- 3b,5a,6b,24R-Tetrahydroxycholestan-(25R)26-oyl-CoA => 3b,5a,6b-Trihydroxycholan-24-oyl-CoA (catalysed by Dbp, SCPx (SCP2); PMID 31698146)
- 3b,5a,6b-Trihydroxycholan-24-oyl-CoA => 3b,5a,6b-Trihydroxycholan-24-oyl-glycine (catalysed by Baat; PMID 31698146)
- 3b,5a,6b-Trihydroxycholan-24-oyl-glycine => 3b,5a,6b-Trihydroxycholan-24-oic acid (catalysed by (Acot3 (Acot5-ps1), ACOT, Acot4, Acot6, Acot7, Acot8, Acot9, Acot11, Acot12, Acot13, ACOT7L, Them5); PMID 31698146)
- 7b-Peroxycholesterol => 7b-Hydroxycholesterol (PMID 31698146)
- 7b-Hydroxycholesterol => 7-Oxocholesterol (catalysed by Hsd11b2; PMID 31698146, 30340023)
- 7b-Hydroxycholesterol => 7b,(25R)26-Dihydroxycholesterol (catalysed by Cyp27a1; PMID 31698146)
- 7-Oxocholesterol => 7b-Hydroxycholesterol (catalysed by HSD11B1; PMID 31698146, 14973125, 15095019, 23415904)
- 7-Oxocholesterol => (25R)26-Hydroxy-7-oxocholesterol (catalysed by Cyp27a1; PMID 31698146)
- (25R)26-Hydroxy-7-oxocholesterol => 7b,(25R)26-Dihydroxycholesterol (catalysed by HSD11B1; PMID 31698146)
- (25R)26-Hydroxy-7-oxocholesterol => 3b-Hydroxy-7-oxocholest-5-en-(25R)26-oic acid (catalysed by Cyp27a1; PMID 31698146)
- 7b,(25R)26-Dihydroxycholesterol => (25R)26-Hydroxy-7-oxocholesterol (catalysed by Hsd11b2; PMID 31698146)
- 7b,(25R)26-Dihydroxycholesterol => 3b,7b-Dihydroxycholest-5-en-(25R)26-oic acid (catalysed by Cyp27a1; PMID 31698146)
- 3b,7b-Dihydroxycholest-5-en-(25R)26-oic acid => 3b-Hydroxy-7-oxocholest-5-en-(25R)26-oic acid (catalysed by Hsd11b2; PMID 31698146)
- 3b,7b-Dihydroxycholest-5-en-(25R)26-oic acid => 3b,7b,24R-Trihydroxycholest-5-en-(25R)26-oyl-CoA (catalysed by (Slc27a5, Slc27a2, Amacr, Acox2, Dbp); PMID 31698146)
- 3b-Hydroxy-7-oxocholest-5-en-(25R)26-oic acid => 3b,7b-Dihydroxycholest-5-en-(25R)26-oic acid (catalysed by HSD11B1; PMID 31698146)
- 3b-Hydroxy-7-oxocholest-5-en-(25R)26-oic acid => 3b,24R-Dihydroxy-7-oxocholest-5-en-(25R)26-oyl-CoA (catalysed by (Slc27a5, Slc27a2, Amacr, Acox2, Dbp); PMID 31698146)
- 3b,24R-Dihydroxy-7-oxocholest-5-en-(25R)26-oyl-CoA => 3b,7b,24R-Trihydroxycholest-5-en-(25R)26-oyl-CoA (PMID 31698146)
- 3b,24R-Dihydroxy-7-oxocholest-5-en-(25R)26-oyl-CoA => 3b-Hydroxy-7-oxochol-5-en-24-oyl-CoA (catalysed by Dbp, SCPx (SCP2); PMID 31698146)
- 3b,7b,24R-Trihydroxycholest-5-en-(25R)26-oyl-CoA => 3b,24R-Dihydroxy-7-oxocholest-5-en-(25R)26-oyl-CoA (PMID 31698146)
- 3b,7b,24R-Trihydroxycholest-5-en-(25R)26-oyl-CoA => 3b,7b-Dihydroxychol-5-en-24-oyl-CoA (catalysed by Dbp, SCPx (SCP2); PMID 31698146)
- 3b,7b-Dihydroxychol-5-en-24-oyl-CoA => 3b-Hydroxy-7-oxochol-5-en-24-oyl-CoA (PMID 31698146)
- 3b,7b-Dihydroxychol-5-en-24-oyl-CoA => 3b,7b-Dihydroxychol-5-en-24-oyl-glycine (catalysed by Baat; PMID 31698146)
- 3b-Hydroxy-7-oxochol-5-en-24-oyl-CoA => 3b,7b-Dihydroxychol-5-en-24-oyl-CoA (PMID 31698146)
- 3b-Hydroxy-7-oxochol-5-en-24-oyl-CoA => 3b-Hydroxy-7-oxochol-5-en-24-oyl-glycine (catalysed by Baat; PMID 31698146)
- 3b-Hydroxy-7-oxochol-5-en-24-oyl-glycine => 3b,7b-Dihydroxychol-5-en-24-oyl-glycine (PMID 31698146)
- 3b-Hydroxy-7-oxochol-5-en-24-oyl-glycine => 3b-Hydroxy-7-oxochol-5-en-24-oic acid (catalysed by (Acot3 (Acot5-ps1), ACOT, Acot4, Acot6, Acot7, Acot8, Acot9, Acot11, Acot12, Acot13, ACOT7L, Them5); PMID 31698146)
- 3b,7b-Dihydroxychol-5-en-24-oyl-glycine => 3b-Hydroxy-7-oxochol-5-en-24-oyl-glycine (PMID 31698146)
- 3b,7b-Dihydroxychol-5-en-24-oyl-glycine => 3b,7b-Dihydroxychol-5-en-24-oic acid (catalysed by (Acot3 (Acot5-ps1), ACOT, Acot4, Acot6, Acot7, Acot8, Acot9, Acot11, Acot12, Acot13, ACOT7L, Them5); PMID 31698146)
- 3b,7b-Dihydroxychol-5-en-24-oic acid => 3b-Hydroxy-7-oxochol-5-en-24-oic acid (catalysed by Hsd11b2; PMID 31698146)
- 3b-Hydroxy-7-oxochol-5-en-24-oic acid => 3b,7b-Dihydroxychol-5-en-24-oic acid (catalysed by HSD11B1; PMID 31698146)
- 7-Dehydrocholesterol => 7-Oxocholesterol (catalysed by Cyp7a1; PMID 31698146, 21813643)
- NPC1 -> [Irinotecan PW] (dashed line; Biomarker for)
- Dhcr7 -> SLOS (dashed line)
- Dhcr7 binds Ephx2
- Ebp binds Ephx2
- NP type A -> [Sphingolipid degradation] (dashed line; Biomarker for)
- NP type B -> [Sphingolipid degradation] (dashed line; Biomarker for)
- NP type B -> [Sphingolipid metabolism] (dashed line; Biomarker for)

Genes and proteins (25): Cyp7a1, Npc1, Hsd11b1, Hsd11b2, Cyp27a1, Slc27a5, Slc27a2, Amacr, Acox2, Dbp, Baat, Acot5-ps1, Acot4, Acot6, Acot7, Acot8, Acot9, Acot11, Acot12, Acot13, Them5, Ephx2, Dhcr7, Ebp, Npc2

Metabolites: 7-Dehydrocholesterol, 3b,5a,6b-Trihydroxycholan-24-oyl-glycine, 3b,7b-Dihydroxychol-5-en-24-oic acid, Cholesterol, 7b-Hydroxycholesterol, (25R)26-Hydroxy-7-oxocholesterol, Dendrogenin A, Cholestane-3b,5a,6b,(25R)26-tetrol, 3b,5a,6b-Trihydroxycholestan-(25R)26-oic acid, 3b-Hydroxy-7-oxochol-5-en-24-oyl-CoA, Cholestane-3b,5a,6b-triol, 7-Oxocholesterol, 3b,7b-Dihydroxychol-5-en-24-oyl-glycine, 7b-Peroxycholesterol, +3O2, 3b-Hydroxy-7-oxocholest-5-en-(25R)26-oic acid, 3b-Hydroxy-7-oxochol-5-en-24-oic acid, 3b,5a,6b-Trihydroxycholan-24-oic acid, 3b-Hydroxy-7-oxochol-5-en-24-oyl-glycine, 3b,5a-DiH-cholestan-6-one, 3b,7b-Dihydroxycholest-5-en-(25R)26-oic acid, 3b,5a,6b-Trihydroxycholan-24-oyl-CoA, 3b,7b-Dihydroxychol-5-en-24-oyl-CoA, LOO*, 3b,24R-Dihydroxy-7-oxocholest-5-en-(25R)26-oyl-CoA, 3b,5a,6b,24R-Tetrahydroxycholestan-(25R)26-oyl-CoA, 5a,6a-Epoxycholesterol, 7b,(25R)26-Dihydroxycholesterol, 3b,7b,24R-Trihydroxycholest-5-en-(25R)26-oyl-CoA, LOOH, LO*, LOH, +1O2

Pathway name: 7-oxo-C and 7-beta-HC pathways
Rattus norvegicus pathway, WikiPathways WP5064
This pathway was inferred from Homo sapiens pathway WP5064.gpml (WP5064_r140056) with a 82.0% conversion rate.
Classified as: Smith-Lemli-Opitz Syndrome pathway; Smith-Lemli-Opitz syndrome; cholesterol metabolic pathway; Niemann-Pick disease type C2; Niemann-Pick disease type B; Niemann-Pick disease type C1; Niemann-Pick disease type A; classic metabolic pathway

The Oxysterol group of compounds are oxygenated derivatives of cholesterol or its sterol precursors, e.g. 7-dehydrocholesterol (7-DHC) or desmosterol. There are three mechanisms leading to the formation of oxysterols: 1) Enzymatically (first steps of sterol metabolism, being intermediates for the formation of steroid hormones, bile acids and 1,25-dihydroxyvitamin D3); see WP4545, 2) Non-enzymatically by encountering reactive oxygen species (ROS), providing a second pool of metabolites (this pool also includes oxidized cholesterol molecules taken in from diet); described in this pathway, and 3) Generation by the gut microflora and uptake through the enterohepatic circulation. 

Previously oxysterols where though to be inactive metabolic intermediates, however recent findings have established that these metabolites are involved in cholesterol homoeostasis, can be ligands to nuclear and G protein-coupled receptors and biomarkers of diseases (for example Niemann-Pick disease).

This pathway describes Figure 4 and 5 from Griffiths et al. 2020 and was extended with disease information.

Linked pathways: Irinotecan PW; Sphingolipid degradation; Sphingolipid metabolism
Diagram labels: Late endosome/lysosome; ER/Plasma membrane; ? unclear mechanism
Notes on components:
- 7-Dehydrocholesterol: abundant in SLOS.
- 7-Oxocholesterol: Elevated levels found in Wolman's disease
- 3b,5a-DiH-cholestan-6-one: aka 3b,5a-Dihydroxycholestan-6-one
- Slc27a5: Bile Acid CoA ligase (or synthetase)
- Slc27a5: microsomal protein mostly expressed in liver [PMID:24309898, 25409824(mouse)]
- Slc27a2: very-long chain acyl-CoA synthetase
- Slc27a2: expressed mostly in liver and kidney, and present in ER and peroxisome [PMID:24309898, 25409824(mouse)]
- Amacr: alpha-methylacyl-CoA racemase
- Amacr: broadly expressed [PMID:24309898, 25409824(mouse)]
- Dbp: D-biofinctional protein; aka MFE2, HSD17B4
- Baat: amino acid N-acyl transferase
- ACOT: acyl-CoA thioesterase are a group of enzymes
- Acot3 (Acot5-ps1): "originally thought to be in peroxisome [PMID:10944470)], later found to be mitochondrial [PMID:16940157]" [https://www.uniprot.org/uniprot/P49753]
- Acot4: "Compared to mouse peroxisomal succinyl-coenzyme A thioesterase/ACOT4, the human enzyme has a broad substrate specificity overlapping the activity of three mouse acyl-coenzyme A thioesterases, providing an explanation for the unexpectedly low number of acyl-coenzyme A thioesterase genes in the human genome [PMID:16940157]" [https://www.uniprot.org/uniprot/Q8N9L9]
- ACOT7L: "Could be the product of a pseudogene. The peptide used to produce antibodies against ACOT7L matches at 85% with ACOT7 and the antibodies may not be specific to ACOT7L." [https://www.uniprot.org/uniprot/Q6ZUV0]
- Ephx2: AKA cholesterol epoxide hydrolase (ChEH); EC: 3.3.2.11
- Ephx2: "ChEH is a dimer of 7-dehydrocholesterol reductase (DHCR7) and 3β-hydroxysteroid-Δ8-Δ7-isomerase (D8D7I)"
- LO*: radical (deoxidised)
- Dhcr7: "ChEH is a dimer of 7-dehydrocholesterol reductase (DHCR7) and 3β-hydroxysteroid-Δ8-Δ7-isomerase (D8D7I)"
- Dhcr7: the 3beta-hydroxysteroid delta7 reductase (DHCR7), which is the regulatory subunit. [https://en.wikipedia.org/wiki/Cholesterol-5,6-oxide_hydrolase]
- Ebp: "ChEH is a dimer of 7-dehydrocholesterol reductase (DHCR7) and 3β-hydroxysteroid-Δ8-Δ7-isomerase (D8D7I)"
- Ebp: also known as the emopamyl binding protein (EBP), which is the catalytic subunit [https://en.wikipedia.org/wiki/Cholesterol-5,6-oxide_hydrolase]
Literature for components:
- Slc27a5: PMID 24309898
- Slc27a2: PMID 24309898
- Amacr: PMID 24309898
- Acot3 (Acot5-ps1): PMID 10944470, 16940157
- Acot4: PMID 16940157
- Ephx2: PMID 23673625
- Dhcr7: PMID 20615952
- Ebp: PMID 20615952
References:
- Shackleton CH (2012) Role of a disordered steroid metabolome in the elucidation of sterol and steroid biosynthesis. Lipids. PMID 21874273
- Clayton PT (2011) Disorders of bile acid synthesis. J Inherit Metab Dis. PMID 21229319
- Hunt MC et al. (2006) Analysis of the mouse and human acyl-CoA thioesterase (ACOT) gene clusters shows that convergent, functional evolution results in a reduced number of human peroxisomal ACOTs. FASEB J. PMID 16940157
- Mitić T et al. (2013) 11β-Hydroxysteroid dehydrogenase type 1 contributes to the balance between 7-keto- and 7-hydroxy-oxysterols in vivo. Biochem Pharmacol. PMID 23415904
- Schweizer RA et al. (2004) Rapid hepatic metabolism of 7-ketocholesterol by 11beta-hydroxysteroid dehydrogenase type 1: species-specific differences between the rat, human, and hamster enzyme. J Biol Chem. PMID 14973125
- de Medina P et al. (2010) Identification and pharmacological characterization of cholesterol-5,6-epoxide hydrolase as a target for tamoxifen and AEBS ligands. Proc Natl Acad Sci U S A. PMID 20615952
- Fagerberg L et al. (2014) Analysis of the human tissue-specific expression by genome-wide integration of transcriptomics and antibody-based proteomics. Mol Cell Proteomics. PMID 24309898
- Griffiths WJ et al. (2020) Oxysterols as lipid mediators: Their biosynthetic genes, enzymes and metabolites. Prostaglandins Other Lipid Mediat. PMID 31698146
- Klinke G et al. (2015) LC-MS/MS based assay and reference intervals in children and adolescents for oxysterols elevated in Niemann-Pick diseases. Clin Biochem. PMID 25819840
- Vance JE et al. (2014) Niemann-Pick C disease and mobilization of lysosomal cholesterol by cyclodextrin. J Lipid Res. PMID 24664998
- Shinkyo R et al. (2011) Conversion of 7-dehydrocholesterol to 7-ketocholesterol is catalyzed by human cytochrome P450 7A1 and occurs by direct oxidation without an epoxide intermediate. J Biol Chem. PMID 21813643
- Porter FD et al. (2010) Cholesterol oxidation products are sensitive and specific blood-based biomarkers for Niemann-Pick C1 disease. Sci Transl Med. PMID 21048217
- Jones JM et al. (2000) Identification of PTE2, a human peroxisomal long-chain acyl-CoA thioesterase. Biochem Biophys Res Commun. PMID 10944470
- Raleigh DR et al. (2018) Cilia-Associated Oxysterols Activate Smoothened. Mol Cell. PMID 30340023
- Hult M et al. (2004) Human and rodent type 1 11beta-hydroxysteroid dehydrogenases are 7beta-hydroxycholesterol dehydrogenases involved in oxysterol metabolism. Cell Mol Life Sci. PMID 15095019
- de Medina P et al. (2013) Dendrogenin A arises from cholesterol and histamine metabolism and shows cell differentiation and anti-tumour properties. Nat Commun. PMID 23673625